Organism: Medicago truncatula
Source: MapMan bin assignment (PLAZA 5.0)

Genes assigned to this bin (10):
Medtr1g069570, Medtr1g080340, Medtr4g132610, Medtr5g018850, Medtr6g027690, Medtr7g098390, Medtr8g078490, Medtr8g078505, Medtr8g078700, Medtr8g106570

MapMan bin: Chromatin organisation > post-translational histone modification > histone lysine methylation > class-V histone methyltransferase (Suvar)
Identifier: 12.3.3.6
Parent bin: Chromatin organisation > post-translational histone modification > histone lysine methylation
